Predicted complex CALB2-HMX2-TLX3
Organism: Homo sapiens
Complex Portal accession: CPX-11168

Components:
HMX2 (Homeobox protein HMX2, UniProt A2RU54)
TLX3 (T-cell leukemia homeobox protein 3, UniProt O43711)
CALB2 (Calretinin, UniProt P22676)

hu.MAP: huMAP3_05470.1
Evidence: machine learning method evidence used in automatic assertion (ECO:0008004)